Organism: Canis lupus familiaris

Receptors in cell-cell communication lists:
- CD63: listed by ConnectomeDB2025; inferred from the human pair; PMID 16917503
- CD74: listed by ConnectomeDB2025; inferred from the human pair; PMID 34391782
- ITGB1: listed by ConnectomeDB2025; inferred from the human pair; PMID 16917503
- LRP1: listed by ConnectomeDB2025; inferred from the human pair; PMID 11279011, 32702237

Ligand: TIMP1
Protein name: Metalloproteinase inhibitor 1